One subsystem of KBase model GCF_000025685.1, a genome-scale metabolic model of Haloferax volcanii DS2: 6 reactions and 3 genes.
The model file names no subsystems; reactions are grouped by the subsystem or pathway that their identifiers have in BiGG, VMH, KEGG or MetaCyc, so a group may be only a fragment of its pathway.

reaction | equation | compartment | EC | gene rule | PMID
cellobiose glucohydrolase | H2O + CELB -> 2 beta-D-Glucose | cytosol | 3.2.1.21 | HVO_RS14735 and HVO_RS14740 | -
Amylomaltase (maltotriose) | Maltose + Amylotriose <-> D-Glucose + Maltotetraose | cytosol | 2.4.1.25, 2.4.1.8, 3.2.1.20 | malQ | -
Amylomaltase (maltotetraose) | Maltose + Maltotetraose <-> D-Glucose + Maltopentaose | cytosol | 2.4.1.25, 2.4.1.8, 3.2.1.20 | malQ | -
Amylomaltase (maltopentaose) | Maltose + Maltopentaose <-> D-Glucose + Maltohexaose | cytosol | 2.4.1.25, 2.4.1.8, 3.2.1.20 | malQ | -
cellobiose glucohydrolase | H2O + CELB <-> 2 D-Glucose | cytosol | 3.2.1.21, 3.2.1.74 | HVO_RS14735 and HVO_RS14740 | -
alpha,alpha-Trehalose-6-phosphate phosphoglucohydrolase | D-Glucose + D-glucose-6-phosphate -> H2O + Trehalose 6-phosphate | cytosol | 3.2.1.122, 3.2.1.93 | - | -

Subsystem: Starch and sucrose metabolism